Pathway: Cysteine and methionine metabolism - Acinetobacter indicus
KEGG pathway aid00270
Organism: Acinetobacter indicus (Prokaryotes > Bacteria > other Gammaproteobacteria > Acinetobacter)
Projected from a reference pathway through KEGG orthologs, so not all of it need apply to this organism.
Class: Metabolism > Amino acid metabolism

## Cysteine biosynthesis, serine => cysteine (module M00021, complete in this genome)
1. L-Serine <=> O-Acetyl-L-serine. L-Serine + Acetyl-CoA <=> O-Acetyl-L-serine + CoA (R00586, EC 2.3.1.30). Catalysed by serine O-acetyltransferase: cysE (CTZ23_05730).
2. O-Acetyl-L-serine + Hydrogen sulfide => L-Cysteine. O-Acetyl-L-serine + Hydrogen sulfide <=> L-Cysteine + Acetate (R00897, EC 2.5.1.47). Catalysed by cysteine synthase: cysK (CTZ23_06975).

## Methionine biosynthesis, aspartate => homoserine => methionine (module M00017, partly present)
1. L-Aspartate => 4-Phospho-L-aspartate. ATP + L-Aspartate <=> ADP + 4-Phospho-L-aspartate (R00480, EC 2.7.2.4). Catalysed by aspartate kinase: CTZ23_09410.
2. 4-Phospho-L-aspartate => L-Aspartate 4-semialdehyde. L-Aspartate 4-semialdehyde + Orthophosphate + NADP+ <=> 4-Phospho-L-aspartate + NADPH + H+ (R02291, EC 1.2.1.11). Catalysed by aspartate-semialdehyde dehydrogenase: asd (CTZ23_13145).
3. L-Aspartate 4-semialdehyde <=> L-Homoserine. L-Homoserine + NAD+ <=> L-Aspartate 4-semialdehyde + NADH + H+ (R01773, EC 1.1.1.3). Catalysed by homoserine dehydrogenase: CTZ23_14105. Alternatively: L-Homoserine + NADP+ <=> L-Aspartate 4-semialdehyde + NADPH + H+ (R01775, EC 1.1.1.3). Catalysed by homoserine dehydrogenase: CTZ23_14105.
4. L-Homoserine <=> O-Succinyl-L-homoserine. Succinyl-CoA + L-Homoserine <=> CoA + O-Succinyl-L-homoserine (R01777, EC 2.3.1.46). Catalysed by homoserine O-acetyltransferase/O-succinyltransferase: CTZ23_02300.
5. O-Succinyl-L-homoserine => L-Cystathionine. Reaction R03260. No gene is listed for this step.
6. From the product of step 3: L-Homoserine => O-Phospho-L-homoserine. Reaction R01771. No gene is listed for this step.
7. O-Phospho-L-homoserine => L-Cystathionine. Reaction R13363. No gene is listed for this step.
8. L-Cystathionine => L-Homocysteine. L-Cystathionine + H2O <=> L-Homocysteine + Ammonia + Pyruvate (R01286, EC 4.4.1.13). Catalysed by cysteine-S-conjugate beta-lyase: CTZ23_01925.
9. L-Homocysteine => L-Methionine. 5-Methyltetrahydrofolate + L-Homocysteine <=> Tetrahydrofolate + L-Methionine (R00946, EC 2.1.1.13). Catalysed by 5-methyltetrahydrofolate--homocysteine methyltransferase: CTZ23_04245. Alternatively: 5-Methyltetrahydropteroyltri-L-glutamate + L-Homocysteine <=> Tetrahydropteroyltri-L-glutamate + L-Methionine (R04405, EC 2.1.1.14). Catalysed by 5-methyltetrahydropteroyltriglutamate--homocysteine methyltransferase: CTZ23_07330.

## Methionine degradation (module M00035, partly present)
1. L-Methionine => S-Adenosyl-L-methionine. Orthophosphate + Diphosphate + S-Adenosyl-L-methionine <=> ATP + L-Methionine + H2O (R00177, EC 2.5.1.6). Catalysed by S-adenosylmethionine synthetase: CTZ23_08230.
2. S-Adenosyl-L-methionine => S-Adenosyl-L-homocysteine. Reaction R04858. No gene is listed for this step.
3. S-Adenosyl-L-homocysteine => L-Homocysteine. S-Adenosyl-L-homocysteine + H2O <=> Adenosine + L-Homocysteine (R00192, EC 3.13.2.1). Catalysed by adenosylhomocysteinase: CTZ23_04895.
4. L-Serine + L-Homocysteine => L-Cystathionine. Reaction R01290. No gene is listed for this step.

## Further reactions
  5'-Methylthioadenosine => 5-Methylthio-D-ribose. 5'-Methylthioadenosine + H2O <=> Adenine + 5-Methylthio-D-ribose (R01401, EC 3.2.2.9). Catalysed by adenosylhomocysteine nucleosidase: CTZ23_00145.
  5'-Methylthioadenosine => S-Methyl-5-thio-D-ribose 1-phosphate. 5'-Methylthioadenosine + Orthophosphate <=> Adenine + S-Methyl-5-thio-D-ribose 1-phosphate (R01402, EC 2.4.2.28). Catalysed by purine-nucleoside/S-methyl-5'-thioadenosine phosphorylase / adenosine deaminase: pgeF (CTZ23_10980).
  S-Adenosyl-L-homocysteine => S-Ribosyl-L-homocysteine. S-Adenosyl-L-homocysteine + H2O <=> S-Ribosyl-L-homocysteine + Adenine (R00194, EC 3.2.2.9). Catalysed by adenosylhomocysteine nucleosidase: CTZ23_00145.
  Methanethiol => L-Methionine. O-Acetyl-L-homoserine + Methanethiol <=> L-Methionine + Acetate (R00651, EC 2.5.1.49). Catalysed by O-acetylhomoserine (thiol)-lyase: CTZ23_01365.
  L-Homoserine => O-Acetyl-L-homoserine. Acetyl-CoA + L-Homoserine <=> CoA + O-Acetyl-L-homoserine (R01776, EC 2.3.1.31). Catalysed by homoserine O-acetyltransferase/O-succinyltransferase: CTZ23_02300.
  O-Acetyl-L-homoserine => L-Homocysteine. O-Acetyl-L-homoserine + Hydrogen sulfide <=> L-Homocysteine + Acetate (R01287, EC 2.5.1.49). Catalysed by O-acetylhomoserine (thiol)-lyase: CTZ23_01365.
  O-Acetyl-L-homoserine => L-Homocysteine. O-Acetyl-L-homoserine + Thiosulfate + Thioredoxin + H+ <=> L-Homocysteine + Sulfite + Thioredoxin disulfide + Acetate (R02026). Catalysed by O-acetylhomoserine (thiol)-lyase: CTZ23_01365.
  2-Oxobutanoate <=> (S)-2-Aminobutanoate. (S)-2-Aminobutanoate + 2-Oxoglutarate <=> 2-Oxobutanoate + L-Glutamate (R10991, EC 2.6.1.42). Catalysed by branched-chain amino acid aminotransferase: CTZ23_03005.
  (S)-2-Aminobutanoate => gamma-L-Glutamyl-L-2-aminobutyrate. ATP + L-Glutamate + (S)-2-Aminobutanoate <=> ADP + Orthophosphate + gamma-L-Glutamyl-L-2-aminobutyrate (R10993, EC 6.3.2.2). Catalysed by glutamate---cysteine ligase: CTZ23_00435.
  O-Succinyl-L-homoserine => L-Homocysteine. O-Succinyl-L-homoserine + Hydrogen sulfide <=> L-Homocysteine + Succinate (R01288, EC 2.5.1.-). Catalysed by O-succinylhomoserine sulfhydrylase: CTZ23_06575.
  L-Cysteine <=> Pyruvate. L-Cysteine + H2O <=> Hydrogen sulfide + Pyruvate + Ammonia (R00782, EC 4.4.1.13). Catalysed by cysteine-S-conjugate beta-lyase: CTZ23_01925.
  3-Sulfino-L-alanine => 3-Sulfinylpyruvate. 3-Sulfino-L-alanine + 2-Oxoglutarate <=> 3-Sulfinylpyruvate + L-Glutamate (R02619, EC 2.6.1.1). Catalysed by aspartate aminotransferase: CTZ23_09745.
  Mercaptopyruvate => Pyruvate. Mercaptopyruvate + Thioredoxin <=> Hydrogen sulfide + Pyruvate + Thioredoxin disulfide (R03105, EC 2.8.1.2). Catalysed by thiosulfate/3-mercaptopyruvate sulfurtransferase: CTZ23_00380.
  L-Cysteine <=> Mercaptopyruvate. L-Cysteine + 2-Oxoglutarate <=> Mercaptopyruvate + Glutamate (R00896, EC 2.6.1.1). Catalysed by aspartate aminotransferase: CTZ23_09745.
  L-Cysteate <=> 3-Sulfopyruvate. L-Cysteate + 2-Oxoglutarate <=> 3-Sulfopyruvate + L-Glutamate (R02433, EC 2.6.1.1). Catalysed by aspartate aminotransferase: CTZ23_09745.
  L-Cystine => Thiocysteine. L-Cystine + H2O <=> Pyruvate + Ammonia + Thiocysteine (R02408, EC 4.4.1.13). Catalysed by cysteine-S-conjugate beta-lyase: CTZ23_01925.
  O-Phospho-L-serine <=> 3-Phosphonooxypyruvate. O-Phospho-L-serine + 2-Oxoglutarate <=> 3-Phosphonooxypyruvate + L-Glutamate (R04173, EC 2.6.1.52). Catalysed by phosphoserine aminotransferase: serC (CTZ23_10135).
  3-Phosphonooxypyruvate <=> 3-Phospho-D-glycerate. 3-Phospho-D-glycerate + NAD+ <=> 3-Phosphonooxypyruvate + NADH + H+ (R01513, EC 1.1.1.95). Catalysed by D-3-phosphoglycerate dehydrogenase / 2-oxoglutarate reductase: CTZ23_01675.
  O-Phospho-L-serine => L-Cysteine. O-Phospho-L-serine + Hydrogen sulfide <=> L-Cysteine + Orthophosphate (R07274, EC 2.5.1.47). Catalysed by cysteine synthase: cysK.
  O-Acetyl-L-serine => S-Sulfo-L-cysteine. O-Acetyl-L-serine + Thiosulfate <=> S-Sulfo-L-cysteine + Acetate (R03132, EC 2.5.1.144). Catalysed by S-sulfo-L-cysteine synthase (O-acetyl-L-serine-dependent): cysM (CTZ23_02910).
  (2R)-3-Sulfolactate <=> 3-Sulfopyruvate. (2R)-3-Sulfolactate + NAD+ <=> 3-Sulfopyruvate + NADH + H+ (R07136, EC 1.1.1.37). Catalysed by malate dehydrogenase: CTZ23_12940.

## Modules complete in this genome
  Cysteine biosynthesis, serine => cysteine (M00021)
